Arachidonic acid metabolism in Canis familiaris
Subsystem of Path2Models BMID000000141291, a genome-scale metabolic model of Canis familiaris. It holds 36 reactions and 62 genes.
The model assigns no subsystems; reactions are grouped by the KEGG pathway of their KEGG reaction, so a group may be only a fragment of its pathway. Arrows are two-way because the pipeline did not curate directions.

reaction | equation | compartment | EC | gene rule | PMID
5,6-EET hydrolase | H2O + 5,6-EET ⇌ 5,6-DHET | intracellular | 3.3.2.10 | EPHX2 | -
8,9-EET hydrolase | H2O + 8,9-EET ⇌ 8,9-DHET | intracellular | 3.3.2.10 | EPHX2 | -
11,12-EET hydrolase | H2O + 11,12-EET ⇌ 11,12-DHET | intracellular | 3.3.2.10 | EPHX2 | -
14,15-EET hydrolase | H2O + 14,15-EET ⇌ 14,15-DHET | intracellular | 3.3.2.10 | EPHX2 | -
arachidonate:oxygen 5-oxidoreductase | H2O + leukotriene A4(1-) ⇌ 5(S)-HPTE | intracellular | 1.13.11.12, 1.13.11.34 | ALOX5 | -
Glutathione: 5-HPETE oxidoreductase | 2 glutathione + 5(S)-HPTE ⇌ glutathione disulfide(2-) + H2O + 5-hydroxy-6E,8Z,11Z,14Z-icosatetraenoate | intracellular | 1.11.1.9 | GPX5 or GPX1 or GPX7 or GPX2 or GPX6 or GPX3 | -
Glutathione: 15-HPETE oxidoreductase | 15(S)-HPETE(1-) + 2 glutathione ⇌ glutathione disulfide(2-) + H2O + 15(S)-HETE(1-) | intracellular | 1.11.1.9 | GPX5 or GPX1 or GPX7 or GPX2 or GPX6 or GPX3 | -
Arachidonate:oxygen 5-oxidoreductase | arachidonate + dioxygen ⇌ 5(S)-HPTE | intracellular | 1.13.11.12, 1.13.11.34 | ALOX5 | -
(7E,9E,11Z,14Z)-(5S,6S)-5,6-Epoxyicosa-7,9,11,14-tetraenoate hydrolase | H2O + leukotriene A4(1-) ⇌ leukotriene B4(1-) | intracellular | 3.3.2.6 | LTA4H | -
(6Z,8E,10E,14Z)-(5S,12R)-5,12-Dihydroxyicosa-6,8,10,14-tetraenoate,NADPH:oxygen oxidoreductase (20-hydroxylating) | H(+) + dioxygen + NADPH + leukotriene B4(1-) ⇌ 20-hydroxy-leukotriene B4(1-) + H2O + NADP(+) | intracellular | 1.14.13.30 | LOC484867 or LOC484867 or CYP4F22 | -
R07052 | H2O + NADP(+) + 5,6-EET ⇌ H(+) + arachidonate + dioxygen + NADPH | intracellular | 1.14.14.1 | LOC100688697 or CYP2C18 or CYP2C41 or CYP2B6 or CYP2J2 | -
R07051 | H2O + NADP(+) + 8,9-EET ⇌ H(+) + arachidonate + dioxygen + NADPH | intracellular | 1.14.14.1 | LOC100688697 or CYP2C18 or CYP2C41 or CYP2B6 or CYP2J2 | -
R07050 | H2O + NADP(+) + 11,12-EET ⇌ H(+) + arachidonate + dioxygen + NADPH | intracellular | 1.14.14.1 | LOC100688697 or CYP2C18 or CYP2C41 or CYP2B6 or CYP4A38 or CYP4A37 or CYP2J2 or CYP4A11 | -
R07048 | H2O + NADP(+) + 14,15-EET ⇌ H(+) + arachidonate + dioxygen + NADPH | intracellular | 1.14.14.1 | LOC100688697 or CYP2C18 or CYP2C41 or CYP2B6 or CYP2J2 | -
R07054 | H2O + NADP(+) + 16(R)-HETE ⇌ H(+) + arachidonate + dioxygen + NADPH | intracellular | 1.14.14.1 | LOC100688697 or CYP2C18 or CYP2C41 | -
Arachidonate:oxygen 8-oxidoreductase | arachidonate + dioxygen ⇌ (5Z,9E,11Z,14Z)-(8R)-8-hydroperoxyicosa-5,9,11,14-tetraenoate | intracellular | 1.13.11.-, 1.13.11.40 | ALOX15B | -
Arachidonate: oxygen 12-oxidoreductase | arachidonate + dioxygen ⇌ 12(R)-HPETE | intracellular | 1.13.11.-, 1.13.11.31 | ALOX12B | -
Arachidonic acid:oxygen 1-oxidoreductase | H2O + NADP(+) + 20-HETE ⇌ H(+) + arachidonate + dioxygen + NADPH | intracellular | 1.14.13.30, 1.14.15.3 | CYP2U1 or LOC484867 or LOC484867 or CYP4F22 or CYP4A38 or CYP4A37 or CYP4A11 | -
R07046 | H2O + NADP(+) + 19(S)-HETE ⇌ H(+) + arachidonate + dioxygen + NADPH | intracellular | 1.14.14.1 | CYP2U1 or CYP2E1 or CYP2J2 | -
arachidonate:oxygen 12-oxidoreductase | arachidonate + dioxygen ⇌ 12(S)-HPETE(1-) | intracellular | 1.13.11.31 | ALOX12 or 607567 | -
Arachidonate:oxygen 15-oxidoreductase | arachidonate + dioxygen ⇌ 15(S)-HPETE(1-) | intracellular | 1.13.11.33 | ALOX15 or ALOX15B | -
R07042 | 15(S)-HPETE(1-) ⇌ 15H-11,12-EETA | intracellular | 1.14.14.1 | LOC100688697 or CYP2C18 or CYP2C41 or CYP2J2 | -
R07044 | H2O + 15H-11,12-EETA ⇌ 11,12,15-THETA | intracellular | 1.14.14.1 | CYP2J2 | -
R07043 | 15(S)-HPETE(1-) ⇌ 11H-14,15-EETA | intracellular | 1.14.14.1 | LOC100688697 or CYP2C18 or CYP2C41 or CYP2J2 | -
R07045 | H2O + 11H-14,15-EETA ⇌ 11,14,15-THETA | intracellular | 1.14.14.1 | CYP2J2 | -
Phosphatidylcholine 2-acylhydrolase | arachidonate + 1-acylglycerophosphocholine ⇌ a 1,2-diacyl-sn-glycero-3-phosphocholine + H2O | intracellular | 3.1.1.4 | PLA2G1B or PLAAT3 or PLA2G5 or PLA2G12A or PLA2G4A or PLA2G6 or PLA2G3 or PLA2G2F or PLA2G2D or PLA2G2E or PLA2G4B or PLA2G4E or PLA2G4F or PLA2G12B or PLA2G10 or PLA2G4D or PLB1 | -
Arachidonate:oxygen oxidoreductase | arachidonate + 2 dioxygen ⇌ PGG2 | intracellular | 1.14.99.1, 5.3.99.2 | PTGS1 or PTGS2 | -
reduced acceptor:prostaglandin G2 oxidoreductase | H2O + prostaglandin H2(1-) + an oxidized electron acceptor ⇌ AH2 + PGG2 | intracellular | 1.14.99.1 | PTGS1 or PTGS2 | -
(5Z,13E)-(15S)-9alpha,11alpha,15-trihydroxyprosta-5,13-dienoate:NADP+ 9-oxidoreductase | H(+) + NADPH + prostaglandin E2 ⇌ prostaglandin F2alpha(1-) + NADP(+) | intracellular | 1.1.1.184, 1.1.1.189 | LOC100688446 or LOC100688446 or CBR3 or CBR2 or LOC610164 | -
thioredoxin:(5Z,9alpha,11alpha,13E,15S)-9,11-epidioxy-15-hydroxy-prosta-5,13-dienoate oxidoreductase | thioredoxin + prostaglandin H2(1-) ⇌ prostaglandin F2alpha(1-) + thioredoxin disulfide | intracellular | 1.11.1.20 | PRXL2B | -
(7E,9E,11Z,14Z)-(5S,6S)-5,6-Epoxyicosa-7,9,11,14-tetraenoate:glutathione leukotriene-transferase (epoxide-ring-opening) | leukotriene A4(1-) + glutathione ⇌ leukotriene C4 | intracellular | 4.4.1.20 | LTC4S | -
(5-Glutamyl)-peptide:amino-acid 5-glutamyltransferase | H(+) + an L-amino acid + leukotriene C4 ⇌ 5-L-glutamyl amino acid + leukotriene D4 | intracellular | 2.3.2.2 | GGT7 or GGT1 or GGT5 or GGT6 | -
(5Z,13E)-(15S)-9alpha,11alpha-Epidioxy-15-hydroxyprosta-5,13- dienoate 6-isomerase | prostaglandin I2(1-) ⇌ prostaglandin H2(1-) | intracellular | 5.3.99.4 | PTGIS | -
(5Z,13E)-(15S)-9alpha,11alpha-epidioxy-15-hydroxyprosta-5,13- dienoate E-isomerase | prostaglandin H2(1-) ⇌ prostaglandin E2 | intracellular | 5.3.99.3 | PTGES or PTGES2 or PTGES3 | -
(5Z,13E)-(15S)-9alpha,11alpha-Epidioxy-15-hydroxyprosta-5,13-thromboxane-A2-isomerase | prostaglandin H2(1-) ⇌ thromboxane A2(1-) | intracellular | 5.3.99.5 | TBXAS1 | -
(5Z,13E)-(15S)-9alpha,11alpha-Epidioxy-15-hydroxyprosta-5,13- dienoate D-isomerase | prostaglandin H2(1-) ⇌ prostaglandin D2(1-) | intracellular | 5.3.99.2 | PTGDS or HPGDS | -